Oxidative phosphorylation in Methylobacterium symbioticum

Class: Energy metabolism. Proteins placed by automatic annotation (unreviewed entries).

Member: cytochrome-c oxidase (EC 7.1.1.9). Genes: fixN (MET9862_01370, A0A509E9B4), coxN (MET9862_02365, A0A509EC01), ctaD (MET9862_02484, A0A509EF91), ctaDII (MET9862_05207, A0A509EMD2)
  4 Fe(II)-[cytochrome c] + O2 + 8 H(+)(in) = 4 Fe(III)-[cytochrome c] + 2 H2O + 4 H(+)(out) [RHEA:11436]
Other members. Genes: fixP (MET9862_01373, A0A509E9E9)
